Organism: Arachis hypogaea

Inferred computationally, by protein orthology, from the curated rice pathway; names of forms and residue numbers follow that pathway's proteins.

Steps in order:

Step 1: 8-amino-7-oxononanoate synthase
Reaction: pimeloyl-CoA + L-Ala → 7-keto-8-aminopelargonate + CO2 + CoA-SH
Location: cytosol
Enzyme or catalyst: 8-amino-7-oxononanoate synthase, 8-amino-7-oxononanoate synthase activity (EC 2.3.1.47)
Where:
  L-Ala = L-alanine zwitterion
  7-keto-8-aminopelargonate = 8-amino-7-oxononanoic acid
  CoA-SH = coenzyme A(4-)
  8-amino-7-oxononanoate synthase = any of Homologues of aminotransferase (LOC_OS02G56300.1), Homologues of Threonine aldolase, Homologues of serine palmitoyltransferase 2 (LOC_OS11G31640.1)
  Homologues of aminotransferase (LOC_OS02G56300.1) = any of arahy.Tifrunner.gnm2.ann2.Ah06g442800, LOC112766007, arahy.Tifrunner.gnm2.ann2.Ah16g522800, arahy.Tifrunner.gnm2.ann2.Ah17g503500
  Homologues of Threonine aldolase = any of LOC112695384, LOC112758337, LOC112776658, LOC112710937
  Homologues of serine palmitoyltransferase 2 (LOC_OS11G31640.1) = any of LOC112697129, LOC112755029
Followed by: step 2

Step 2: adenosylmethionine--8-amino-7-oxononanoate aminotransferase
Reaction: 7-keto-8-aminopelargonate + AdoMet → S-adenosyl-4-methylthio-2-oxobutanoate + 7,8-diaminopelargonate
Location: cytosol
Enzyme or catalyst: adenosylmethionine--8-amino-7-oxononanoate transaminase, S-adenosyl-L-methionine:8-amino-7-oxononanoate transaminase activity (EC 2.6.1.62)
Where:
  AdoMet = S-adenosyl-L-methionine zwitterion
  S-adenosyl-4-methylthio-2-oxobutanoate = S-adenosyl-4-methylthio-2-oxobutanoic acid
  7,8-diaminopelargonate = 7,8-diaminononanoic acid
  adenosylmethionine--8-amino-7-oxononanoate transaminase = any of Homologues of aminotransferase (LOC_OS08G10510.1), Homologues of aminotransferase (LOC_OS05G39770.1), Homologues of aminotransferase (LOC_OS03G44150), Homologues of aminotransferase (LOC_OS08G14770.1)
  Homologues of aminotransferase (LOC_OS08G10510.1) = any of LOC112737162, arahy.Tifrunner.gnm2.ann2.Ah03g090300
  Homologues of aminotransferase (LOC_OS05G39770.1) = any of LOC112719918, LOC112793367, LOC112728127, LOC112751474, LOC112797146, LOC112743801
  Homologues of aminotransferase (LOC_OS03G44150) = any of arahy.Tifrunner.gnm2.ann2.Ah14g235600, arahy.Tifrunner.gnm2.ann2.Ah14g235700, arahy.Tifrunner.gnm2.ann2.Ah15g301400, arahy.Tifrunner.gnm2.ann2.Ah04g186500, LOC112734770, LOC112792535, arahy.Tifrunner.gnm2.ann2.Ah12g178600, arahy.Tifrunner.gnm2.ann2.Ah15g301500, arahy.Tifrunner.gnm2.ann2.Ah12g178700, arahy.Tifrunner.gnm2.ann2.Ah09g166500
  Homologues of aminotransferase (LOC_OS08G14770.1) = any of LOC112698453, LOC112723529

Step 3: biotin synthase
Reaction: a sulfurated sulfur donor + a sulfur donor + dethiobiotin → an unsulfurated sulfur acceptor + 9-mercaptodethiobiotin
Location: cytosol
Enzyme or catalyst: Homologues of biotin synthase (LOC_OS08G42730.1), biotin synthase activity (EC 2.8.1.6)
Where:
  Homologues of biotin synthase (LOC_OS08G42730.1) = any of LOC112776445, LOC112711387
Followed by: step 4

Step 4: biotin synthase
Reaction: 9-mercaptodethiobiotin → Btn
Location: cytosol
Enzyme or catalyst: Homologues of biotin synthase (LOC_OS08G42730.1), biotin synthase activity (EC 2.8.1.6)
Where:
  Btn = biotin

Genes (32): LOC112695384, LOC112697129, LOC112698453, LOC112710937, LOC112711387, LOC112719918, LOC112723529, LOC112728127, LOC112734770, LOC112737162, LOC112743801, LOC112751474, LOC112755029, LOC112758337, LOC112766007, LOC112776445, LOC112776658, LOC112792535, LOC112793367, LOC112797146, arahy.Tifrunner.gnm2.ann2.Ah03g090300, arahy.Tifrunner.gnm2.ann2.Ah04g186500, arahy.Tifrunner.gnm2.ann2.Ah06g442800, arahy.Tifrunner.gnm2.ann2.Ah09g166500, arahy.Tifrunner.gnm2.ann2.Ah12g178600, arahy.Tifrunner.gnm2.ann2.Ah12g178700, arahy.Tifrunner.gnm2.ann2.Ah14g235600, arahy.Tifrunner.gnm2.ann2.Ah14g235700, arahy.Tifrunner.gnm2.ann2.Ah15g301400, arahy.Tifrunner.gnm2.ann2.Ah15g301500, arahy.Tifrunner.gnm2.ann2.Ah16g522800, arahy.Tifrunner.gnm2.ann2.Ah17g503500

Name of the pathway: Biotin biosynthesis II
Plant Reactome R-AHY-1119610; GO: biotin biosynthetic process (GO:0009102)

Part of: Cofactor biosyntheses